# Vesicle trafficking > Golgi-ER retrograde trafficking > Coat protein I (COPI) coatomer machinery > coat protein complex

Organism: Solanum lycopersicum
Source: MapMan bin assignment (PLAZA 5.0)

Vesicle trafficking > Golgi-ER retrograde trafficking > Coat protein I (COPI) coatomer machinery > coat protein complex > subunit alpha (2):
LOC101251283, LOC101264027

Vesicle trafficking > Golgi-ER retrograde trafficking > Coat protein I (COPI) coatomer machinery > coat protein complex > subunit beta2 (3):
LOC101247999 LOC101264409 Solyc06g066730.3

Vesicle trafficking > Golgi-ER retrograde trafficking > Coat protein I (COPI) coatomer machinery > coat protein complex > subunit epsilon (2):
LOC101266095, Solyc02g030243.1

Vesicle trafficking > Golgi-ER retrograde trafficking > Coat protein I (COPI) coatomer machinery > coat protein complex > cargo adaptor F-subcomplex (9):
copz1, copz2, LOC101248531, LOC101262981, LOC101263943, LOC101265667, LOC101266270, Solyc10g038110.1, Solyc10g038120.3

Identifier: 22.2.1.1
Parent bin: Vesicle trafficking > Golgi-ER retrograde trafficking > Coat protein I (COPI) coatomer machinery
Child terms with annotated genes: Vesicle trafficking > Golgi-ER retrograde trafficking > Coat protein I (COPI) coatomer machinery > coat protein complex > subunit alpha (2); Vesicle trafficking > Golgi-ER retrograde trafficking > Coat protein I (COPI) coatomer machinery > coat protein complex > subunit beta2 (3); Vesicle trafficking > Golgi-ER retrograde trafficking > Coat protein I (COPI) coatomer machinery > coat protein complex > subunit epsilon (2); Vesicle trafficking > Golgi-ER retrograde trafficking > Coat protein I (COPI) coatomer machinery > coat protein complex > cargo adaptor F-subcomplex (9)
